RNA polymerase - Mycolicibacterium crocinum
KEGG pathway mcro03020
Organism: Mycolicibacterium crocinum (Prokaryotes > Bacteria > Actinomycetota > Mycolicibacterium)
Projected from a reference pathway through KEGG orthologs, so not all of it need apply to this organism.
Class: Genetic Information Processing > Transcription

[Genes]
MI149_05645: DNA-directed RNA polymerase subunit beta [K03043; EC 2.7.7.6]
MI149_05650: DNA-directed RNA polymerase subunit beta' [K03046; EC 2.7.7.6]
MI149_23400: DNA-directed RNA polymerase subunit alpha [K03040; EC 2.7.7.6]
rpoZ (MI149_13830): DNA-directed RNA polymerase subunit omega [K03060; EC 2.7.7.6]
